Pathway: Peroxisome - Halobacillus litoralis
KEGG pathway hli04146
Organism: Halobacillus litoralis (Prokaryotes > Bacteria > Bacilli > Halobacillus)
Derived from the reference map by orthology, which does not show that the pathway is active here.
Class: Cellular Processes > Transport and catabolism

Genes:
  HLI_17980: isocitrate dehydrogenase (NADP(+)) [K00031; EC 1.1.1.42]
  HLI_01050: hydroxymethylglutaryl-CoA lyase [K01640; EC 4.1.3.4]
  HLI_05220: long-chain fatty acid--CoA ligase [K01897; EC 6.2.1.3]
  HLI_18165: long-chain fatty acid--CoA ligase [K01897; EC 6.2.1.3]
  HLI_12985: catalase HPII [K03781; EC 1.11.1.6]
  HLI_19160: superoxide dismutase [K04564; EC 1.15.1.1]
  HLI_00920: superoxide dismutase [K04565; EC 1.15.1.1]
  HLI_07360: superoxide dismutase family protein [K04565; EC 1.15.1.1]
  HLI_17400: superoxide dismutase [K04565; EC 1.15.1.1]
